Pathway: Nucleocytoplasmic transport - Panthera leo (lion)
KEGG pathway plez03013
Organism: Panthera leo (lion) (Eukaryotes > Animals > Mammals > Carnivora)
The steps and any description are KEGG's general ones. This genome's genes are matched to them by orthology.
Class: Genetic Information Processing > Translation

[Genes]
EEF1A2 (122215311): elongation factor 1-alpha 2 [K03231]
EEF1A1 (122220093): elongation factor 1-alpha 1 [K03231]
SENP2 (122229623): sentrin-specific protease 2 (axin associating molecule) [K03345; EC 3.4.22.68]
NMD3 (122230027): 60S ribosomal export protein NMD3 [K07562]
RAN (122203847): GTP-binding nuclear protein Ran [K07936]
TPR (122212275): nucleoprotein TPR [K09291]
UBE2I (122209711): ubiquitin-conjugating enzyme E2 I [K10577]
SUMO2 (122206617): (RefSeq) small ubiquitin-related modifier 2 isoform X1 [K12160]
122213624: small ubiquitin-related modifier 2-like [K12160]
122214471: small ubiquitin-related modifier 1-like [K12160]
122217040: small ubiquitin-related modifier 1-like isoform X1 [K12160]
122218542: small ubiquitin-related modifier 2-like [K12160]
122225857: small ubiquitin-related modifier 2-like isoform X1 [K12160]
SUMO1 (122226501): (RefSeq) small ubiquitin-related modifier 1 [K12160]
122228017: small ubiquitin-related modifier 1-like [K12160]
SUMO3 (122229516): (RefSeq) small ubiquitin-related modifier 3 [K12160]
RANBP2 (122215905): E3 SUMO-protein ligase RanBP2 [K12172; EC 2.3.2.-]
122219029: LOW QUALITY PROTEIN: spliceosome RNA helicase DDX39B-like [K12812; EC 5.6.2.7]
DDX39B (122219679): spliceosome RNA helicase DDX39B isoform X1 [K12812; EC 5.6.2.7]
ACIN1 (122222342): apoptotic chromatin condensation inducer in the nucleus isoform X1 [K12875]
RBM8A (122228599): RNA-binding protein 8A isoform X1 [K12876]
MAGOHB (122224243): protein mago nashi homolog 2 isoform X1 [K12877]
MAGOH (122227115): protein mago nashi homolog [K12877]
THOC1 (122203287): THO complex subunit 1 isoform X1 [K12878]
THOC3 (122224378): THO complex subunit 3 isoform X1 [K12880]
ALYREF (122205901): THO complex subunit 4 [K12881]
NCBP1 (122205458): nuclear cap-binding protein subunit 1 isoform X1 [K12882]
NCBP2 (122198879): nuclear cap-binding protein subunit 2 isoform X1 [K12883]
EIF4A3 (122206687): eukaryotic initiation factor 4A-III [K13025; EC 5.6.2.7]
PNN (122222482): (RefSeq) pinin [K13114]
SNUPN (122221769): (RefSeq) snurportin-1 isoform X1 [K13151]
SRRM1 (122226134): (RefSeq) serine/arginine repetitive matrix protein 1 isoform X1 [K13171]
THOC5 (122203618): (RefSeq) THO complex subunit 5 homolog isoform X1 [K13174]
THOC6 (122209666): (RefSeq) THO complex subunit 6 homolog isoform X1 [K13175]
THOC7 (122214524): (RefSeq) THO complex subunit 7 homolog isoform X1 [K13176]
SEC13 (122203731): protein transport protein SEC13 [K14004]
NXF1 (122199499): nuclear RNA export factor [K14284]
NXT1 (122214981): NTF2-related export protein 1/2 [K14285]
XPOT (122224777): exportin-T [K14288]
XPO5 (122219952): exportin-5 [K14289]
XPO1 (122216095): exportin-1 [K14290]
PHAX (122217222): phosphorylated adapter RNA export protein [K14291]
KPNB1 (122206928): importin subunit beta-1 [K14293]
PYM1 (122224667): partner of Y14 and mago [K14294]
NUP50 (122225252): nuclear pore complex protein Nup50 [K14295]
NUP153 (122219532): nuclear pore complex protein Nup153 [K14296]
NUP98 (122200114): nuclear pore complex protein Nup98-Nup96 [K14297]
RAE1 (122215370): mRNA export factor [K14298]
SEH1L (122202964): nucleoporin SEH1 [K14299]
NUP133 (122202214): nuclear pore complex protein Nup133 [K14300]
NUP107 (122224811): nuclear pore complex protein Nup107 [K14301]
NUP37 (122224999): nuclear pore complex protein Nup37 [K14302]
NUP160 (122199274): nuclear pore complex protein Nup160 [K14303]
NUP85 (122206610): nuclear pore complex protein Nup85 [K14304]
NUP43 (122220485): nuclear pore complex protein Nup43 [K14305]
NUP62 (122207691): nuclear pore complex protein Nup62 [K14306]
NUP58 (122217026): nucleoporin p58/p45 [K14307]
NUP54 (122218133): nuclear pore complex protein Nup54 [K14308]
NUP93 (122208046): nuclear pore complex protein Nup93 [K14309]
NUP205 (122212011): nuclear pore complex protein Nup205 [K14310]
NUP188 (122204434): nuclear pore complex protein Nup188 [K14311]
NUP155 (122227351): nuclear pore complex protein Nup155 [K14312]
NUP35 (122226339): nuclear pore complex protein Nup53 [K14313]
NUP210 (122204396): nuclear pore complex protein Nup210 [K14314]
NUP210L (122211898): nuclear pore complex protein Nup210 [K14314]
NDC1 (122227147): nucleoporin NDC1 [K14315]
POM121C (122209312): nuclear pore complex protein Nup121 [K14316]
POM121L2 (122219340): nuclear pore complex protein Nup121 [K14316]
NUP214 (122205277): nuclear pore complex protein Nup214 [K14317]
NUP88 (122206206): nuclear pore complex protein Nup88 [K14318]
RANGAP1 (122225174): Ran GTPase-activating protein 1 [K14319]
AAAS (122224612): aladin [K14320]
NUP42 (122208727): nucleoporin-like protein 2 [K14321]
CASC3 (122206181): protein CASC3 [K14323]
SAP18 (122213765): histone deacetylase complex subunit SAP18 [K14324]
RNPS1 (122209367): RNA-binding protein with serine-rich domain 1 [K14325]
UPF1 (122214206): regulator of nonsense transcripts 1 [K14326; EC 5.6.2.5, 5.6.2.3]
UPF2 (122223859): regulator of nonsense transcripts 2 [K14327]
UPF3A (122215543): regulator of nonsense transcripts 3 [K14328]
KPNA5 (122220319): importin subunit alpha-6/7 [K15042]
KPNA6 (122228544): importin subunit alpha-6/7 [K15042]
KPNA2 (122206721): importin subunit alpha-1/8 [K15043]
KPNA7 (122209352): importin subunit alpha-1/8 [K15043]
TNPO3 (122211092): transportin-3 [K15436]
CSE1L (122215446): exportin-2 (importin alpha re-exporter) [K18423]
XPO7 (122217545): exportin-7 [K18460]
122209169: ATP-dependent RNA helicase DDX19B isoform X1 [K18655; EC 5.6.2.7]
GLE1 (122205680): nucleoporin GLE1 [K18723]
TNPO2 (122214004): transportin-2 [K18727]
TNPO1 (122221503): transportin-1 [K18752]
122212159: importin-4 [K20221]
IPO4 (122222376): importin-4 [K20221]
IPO5 (122214367): importin-5 [K20222]
IPO7 (122199522): importin-7 [K20223]
IPO9 (122211611): importin-9 [K20224]
TMEM33 (122218284): transmembrane protein 33 [K20724]
KPNA3 (122204127): importin subunit alpha-4/3 [K23583]
KPNA4 (122229190): importin subunit alpha-4/3 [K23583]
KPNA1 (122230207): importin subunit alpha-5 [K23940]
AHCTF1 (122212183): protein ELYS [K25129]
IPO11 (122220461): importin-11 [K25201]
XPO4 (122212018): exportin-4 [K25203]
XPO6 (122209561): exportin-6 [K25204]
